Protein modification > cysteine disulfide formation > chloroplast
Sorghum bicolor, MapMan bin assignment (PLAZA 5.0)

Identifier: 18.12.2
Parent bin: Protein modification > cysteine disulfide formation
Child terms with annotated genes: Protein modification > cysteine disulfide formation > chloroplast > thiol-disulfide oxidoreductase (LTO1) (1); Protein modification > cysteine disulfide formation > chloroplast > protein disulfide isomerase (LQY1) (1); Protein modification > cysteine disulfide formation > chloroplast > protein disulfide isomerase (SCO2/CYO1) (1)

Protein modification > cysteine disulfide formation > chloroplast > thiol-disulfide oxidoreductase (LTO1) (1):
- LOC8085679 (thiol-disulfide oxidoreductase LTO1)

Protein modification > cysteine disulfide formation > chloroplast > protein disulfide isomerase (LQY1) (1):
LOC8073411

Protein modification > cysteine disulfide formation > chloroplast > protein disulfide isomerase (SCO2/CYO1) (1):
- LOC8063705 (protein disulfide-isomerase SCO2)
